L-threonine degradation via propanoate pathway in Rhodovastum atsumiense

Class: Amino-acid degradation. Proteins placed by automatic annotation (unreviewed entries).

Sub-pathway: propanoate from L-threonine
Step 1 of 4: threonine ammonia-lyase (EC 4.3.1.19); L-serine ammonia-lyase (EC 4.3.1.17). Genes: F1189_23690 (A0A5M6INQ8)
  L-threonine = 2-oxobutanoate + NH4(+) [RHEA:22108]
  L-serine = pyruvate + NH4(+) [RHEA:19169]
